L-phenylalanine biosynthesis in Commensalibacter intestini

Class: Amino-acid biosynthesis. Proteins placed by automatic annotation (unreviewed entries).

Sub-pathway: phenylpyruvate from prephenate
Step 1 of 1: prephenate dehydratase (EC 4.2.1.51). Genes: HK18_02190 (A0A251ZXM0)
  prephenate + H(+) = 3-phenylpyruvate + CO2 + H2O [RHEA:21648]
